AGORA2 Klebsiella pneumoniae ERR2221368: Pentose and glucuronate interconversions
Organism: Klebsiella pneumoniae ERR2221368
18 reactions and 18 genes.
Reactions are grouped by the subsystem they have in other AGORA2 strains.

1. arabinose-5-phosphate isomerase, EC 5.3.1.13
   D-ribulose 5-phosphate(2-) ⇌ D-Arabinose 5-phosphate  (cytoplasm)
   Genes: ERR2221368.contigs.RAST.CDS.984
   MetaNetX MNXR300

2. D-arabitol dehydrogenase, EC 1.1.1.11
   D-Arabitol + NAD+ ⇌ H+ + NADH + D-xylulose  (cytoplasm)
   Genes: ERR2221368.contigs.RAST.CDS.3901
   MetaNetX MNXR81453

3. xylose isomerase, EC 5.3.1.5
   aldehydo-D-xylose ⇌ D-xylulose  (cytoplasm)
   Genes: ERR2221368.contigs.RAST.CDS.1047 or ERR2221368.contigs.RAST.CDS.2530
   MetaNetX MNXR93714

4. L-arabinitol:NADP oxidoreductase, EC 1.1.1.21
   L-arabinitol + NADP+ ⇌ L-arabinose + H+ + NADPH  (cytoplasm)
   MetaNetX MNXR757

5. L-arabinose isomerase, EC 5.3.1.4
   L-arabinose ⇌ L-Ribulose  (cytoplasm)
   Genes: ERR2221368.contigs.RAST.CDS.2862
   MetaNetX MNXR5440

6. altronate hydrolase, EC 4.2.1.7
   D-Altronate → 2-Dehydro-3-deoxy-D-gluconate + H2O  (cytoplasm)
   Genes: ERR2221368.contigs.RAST.CDS.894
   MetaNetX MNXR686

7. 2-dehydro-3-deoxygluconokinase, EC 2.7.1.178, 2.7.1.45
   2-Dehydro-3-deoxy-D-gluconate + ATP → 2-Dehydro-3-deoxy-D-gluconate 6-phosphate + ADP + H+  (cytoplasm)
   Genes: ERR2221368.contigs.RAST.CDS.2477

8. glucuronate isomerase (D-glucuronate), EC 5.3.1.12
   D-glucuronate ⇌ D-Fructuronate  (cytoplasm)
   Genes: ERR2221368.contigs.RAST.CDS.895
   MetaNetX MNXR2849

9. Mannonate oxidoreductase, EC 1.1.1.57
   D-Mannonate + NAD+ ⇌ D-Fructuronate + H+ + NADH  (cytoplasm)
   Genes: ERR2221368.contigs.RAST.CDS.5091
   MetaNetX MNXR3421

10. glucuronate isomerase (D-galacturonate), EC 5.3.1.12
   D-Galacturonate ⇌ D-Tagaturonate  (cytoplasm)
   Genes: ERR2221368.contigs.RAST.CDS.895
   MetaNetX MNXR84894

11. tagaturonate reductase, EC 1.1.1.58
   D-Altronate + NAD+ ⇌ H+ + NADH + D-Tagaturonate  (cytoplasm)
   Genes: ERR2221368.contigs.RAST.CDS.5023
   MetaNetX MNXR4977

12. 3-keto-L-gulonate 6-phosphate decarboxylase, EC 4.1.1.85
   3-keto-L-gulonate-6-phosphate + H+ → CO2 + L-Xylulose 5-phosphate  (cytoplasm)
   Genes: ERR2221368.contigs.RAST.CDS.1170
   MetaNetX MNXR3177

13. L-ribulose-5-phosphate 3-epimerase
   L-Ribulose 5-phosphate ⇌ L-Xylulose 5-phosphate  (cytoplasm)
   Genes: ERR2221368.contigs.RAST.CDS.1169
   MetaNetX MNXR5347

14. Lacaldehyde reductase (R-propane-1,2-diol forming), NADPH, EC 1.1.1.21
   H+ + (R)-lactaldehyde + NADPH ⇌ (R)-propane-1,2-diol + NADP+  (cytoplasm)
   Genes: ERR2221368.contigs.RAST.CDS.3232
   MetaNetX MNXR15079

15. D-mannonate hydrolyase, EC 4.2.1.8
   D-Mannonate → 2-Dehydro-3-deoxy-D-gluconate + H2O  (cytoplasm)
   Genes: ERR2221368.contigs.RAST.CDS.997 or ERR2221368.contigs.RAST.CDS.3965
   MetaNetX MNXR3617

16. L-ribulose-phosphate 4-epimerase, EC 5.1.3.4
   L-Ribulose 5-phosphate ⇌ D-xylulose 5-phosphate(2-)  (cytoplasm)
   Genes: ERR2221368.contigs.RAST.CDS.2863
   MetaNetX MNXR4588

17. ribitol dehydrogenase, EC 1.1.1.56
   NAD+ + D-ribitol ⇌ H+ + NADH + D-ribulose  (cytoplasm)
   Genes: ERR2221368.contigs.RAST.CDS.3904
   MetaNetX MNXR84101

18. Rhamnulokinase, EC 2.7.1.5
   ATP + L-xylulose ⇌ ADP + H+ + L-Xylulose 1-phosphate  (cytoplasm)
   Genes: ERR2221368.contigs.RAST.CDS.211
   MetaNetX MNXR73818